Murein Biosynthesis in Streptomyces bingchenggensis BCW 1
Subsystem of EMBL GEMs Streptomyces bingchenggensis BCW 1, a genome-scale metabolic model of Streptomyces bingchenggensis BCW 1. It holds 12 reactions and 9 genes.
The model file names no subsystems; reactions are grouped by the subsystem or pathway that their identifiers have in BiGG, VMH, KEGG or MetaCyc, so a group may be only a fragment of its pathway.

1. N-Acetylneuraminate pyruvate-lyase, EC 2.5.1.56
   N-Acetyl-D-mannosamine + H2O + Phosphoenolpyruvate => N-Acetylneuraminate + Phosphate  (cytosol)
   Genes: WP_014177250.1

2. Murein D,D-carboxypeptidase (murein5p3p) (periplasm), EC 3.4.16.4
   H2O + Two linked disacharide pentapeptide and tripeptide murein units (uncrosslinked, middle of chain) => D-Alanine + Two linked disacharide tetrapeptide and tripeptide murein units (uncrosslinked, middle of chain)  (periplasm)
   Genes: WP_014177778.1 or WP_043486373.1

3. Murein polymerizing transglycosylase
   2 Undecaprenyl-diphospho-N-acetylmuramoyl-(N-acetylglucosamine)-L-ala-D-glu-meso-2,6-diaminopimeloyl-D-ala-D-ala [cytosol] => 2 H+ [cytosol] + 2 Undecaprenyl diphosphate [cytosol] + Two linked disacharide pentapeptide murein units (uncrosslinked, middle of chain) [periplasm]
   Genes: WP_014178393.1 or WP_014181633.1 or (WP_014177954.1 and WP_014181633.1) or (WP_014181633.1 and WP_043486548.1)

4. Murein crosslinking transpeptidase 1A:(A2pm->D-ala) (periplasm)
   Two linked disacharide pentapeptide murein units (uncrosslinked, middle of chain) => D-Alanine + Two disacharide linked murein units, pentapeptide crosslinked tetrapeptide (A2pm->D-ala) (middle of chain)  (periplasm)
   Genes: WP_014179689.1 or WP_014180443.1 or WP_014181633.1

5. Murein D,D-carboxypeptidase (murein5px4p) (periplasm), EC 3.4.16.4
   H2O + Two disacharide linked murein units, pentapeptide crosslinked tetrapeptide (A2pm->D-ala) (middle of chain) => D-Alanine + Two disacharide linked murein units, tetrapeptide corsslinked tetrapeptide (A2pm->D-ala) (middle of chain)  (periplasm)
   Genes: WP_014177778.1 or WP_043486373.1

6. Murein crosslinking transpeptidase 1B:(A2pm->A2pm) (periplasm)
   Two linked disacharide pentapeptide murein units (uncrosslinked, middle of chain) => D-Alanyl-D-alanine + Two disacharide linked murein units, pentapeptide corsslinked tripeptide (A2pm->A2pm) (middle of chain)  (periplasm)
   Genes: WP_014179689.1 or WP_014181633.1

7. Murein L,D-carboxypeptidase (murein5px3p) (periplasm), EC 3.4.17.13
   H2O + Two disacharide linked murein units, pentapeptide corsslinked tripeptide (A2pm->A2pm) (middle of chain) => D-Alanyl-D-alanine + Two disacharide linked murein units, tripeptide crosslinked tripeptide (A2pm->A2pm) (middle of chain)  (periplasm)

8. Murein D,D-carboxypeptidase (murein5p5p) (periplasm), EC 3.4.16.4
   H2O + Two linked disacharide pentapeptide murein units (uncrosslinked, middle of chain) => D-Alanine + Two linked disacharide pentapeptide and tetrapeptide murein units (uncrosslinked, middle of chain)  (periplasm)
   Genes: WP_014177778.1 or WP_043486373.1

9. Murein D,D-carboxypeptidase (murein5p4p) (periplasm), EC 3.4.16.4
   H2O + Two linked disacharide pentapeptide and tetrapeptide murein units (uncrosslinked, middle of chain) => D-Alanine + Two linked disacharide tetrapeptide murein units (uncrosslinked, middle of chain)  (periplasm)
   Genes: WP_014177778.1 or WP_043486373.1

10. Murein polymerizing transglycosylase 2 (three linked units)
   Undecaprenyl-diphospho-N-acetylmuramoyl-(N-acetylglucosamine)-L-ala-D-glu-meso-2,6-diaminopimeloyl-D-ala-D-ala [cytosol] + Two linked disacharide pentapeptide murein units (uncrosslinked, middle of chain) [periplasm] => H+ [cytosol] + Undecaprenyl diphosphate [cytosol] + Three linked disacharide pentapeptide murein units (uncrosslinked, middle of chain) [periplasm]
   Genes: WP_014181633.1 or (WP_014177954.1 and WP_014181633.1) or (WP_014181633.1 and WP_043486548.1)

11. Murein crosslinking transpeptidase 1A:(A2pm->D-ala) (periplasm)
   Three linked disacharide pentapeptide murein units (uncrosslinked, middle of chain) => 2 D-Alanine + Three disacharide linked murein units (pentapeptide crosslinked tetrapeptide (A2pm->D-ala) tetrapeptide corsslinked tetrapeptide (A2pm->D-ala)) (middle of chain)  (periplasm)
   Genes: WP_014179689.1 or WP_014180443.1 or WP_014181633.1

12. Murein D,D-carboxypeptidase (murein5px4px4p) (periplasm), EC 3.4.16.4
   H2O + Three disacharide linked murein units (pentapeptide crosslinked tetrapeptide (A2pm->D-ala) tetrapeptide corsslinked tetrapeptide (A2pm->D-ala)) (middle of chain) => D-Alanine + Three disacharide linked murein units (tetrapeptide crosslinked tetrapeptide (A2pm->D-ala) & tetrapeptide corsslinked tetrapeptide (A2pm->D-ala)) (middle of chain)  (periplasm)
   Genes: WP_014177778.1 or WP_043486373.1

Genes: WP_014177250.1, WP_014179689.1, WP_014180443.1, WP_014181633.1, WP_014177778.1, WP_043486373.1, WP_014178393.1, WP_014177954.1, WP_043486548.1